L-arginine biosynthesis in Thermoflavifilum thermophilum

Class: Amino-acid biosynthesis. Proteins placed by automatic annotation (unreviewed entries).

Sub-pathway: N(2)-acetyl-L-ornithine from L-glutamate
Step 2 of 4: acetylglutamate kinase (EC 2.7.2.8). Genes: argB (SAMN05660895_2149, A0A1I7NKG6)
  N-acetyl-L-glutamate + ATP = N-acetyl-L-glutamyl 5-phosphate + ADP [RHEA:14629]
Step 3 of 4: N-acetyl-gamma-glutamyl-phosphate reductase (EC 1.2.1.38). Genes: argC (SAMN05660895_2146, A0A1I7NK58)
  N-acetyl-L-glutamate 5-semialdehyde + phosphate + NADP(+) = N-acetyl-L-glutamyl 5-phosphate + NADPH + H(+) [RHEA:21588]

Sub-pathway: carbamoyl phosphate from bicarbonate
Step 1 of 1: carbamoyl-phosphate synthase (glutamine-hydrolyzing) (EC 6.3.5.5). Genes: carA (SAMN05660895_0460, A0A1I7N2X0)
  hydrogencarbonate + L-glutamine + 2 ATP + H2O = carbamoyl phosphate + L-glutamate + 2 ADP + phosphate + 2 H(+) [RHEA:18633]
  L-glutamine + H2O = L-glutamate + NH4(+) [RHEA:15889]

Sub-pathway: L-arginine from L-ornithine and carbamoyl phosphate
Step 3 of 3: argininosuccinate lyase (EC 4.3.2.1). Genes: argH (SAMN05660895_0271, A0A1I7N0I4)
  2-(N(omega)-L-arginino)succinate = fumarate + L-arginine [RHEA:24020]

Not placed at a step:
Member: N-succinylornithine carbamoyltransferase (EC 2.1.3.11). Genes: argF' (SAMN05660895_2148, A0A1I7NKA2)
  N(2)-succinyl-L-ornithine + carbamoyl phosphate = N(2)-succinyl-L-citrulline + phosphate + H(+) [RHEA:25884]
Other members. Genes: SAMN05660895_2145 (A0A1I7NK79)
